Homologous recombination - Cyanidioschyzon merolae
KEGG pathway cme03440
Organism: Cyanidioschyzon merolae (Eukaryotes > Plants > Red algae > Bangiophyceae)
Projected from a reference pathway through KEGG orthologs, so not all of it need apply to this organism.
Class: Genetic Information Processing > Replication and repair

## Interactions and regulation (reference wiring, genes placed by orthology)
CYME_CMQ187C [RAD50] binds CYME_CMB035C [MRE11].
CYME_CMD129C [BRIP1] binds CYME_CMT249C [TOPBP1].

## Genes
CYME_CMK061C: DNA repair and recombination protein RecA, chloroplast precursor [K03553]
CYME_CMO270C: plant organellar DNA polymerase [K02335; EC 2.7.7.7]
CYME_CMQ187C: DNA repair protein RAD50 [K10866; EC 3.6.-.-]
CYME_CMB035C: probable double-strand break repair protein MRE11 [K10865]
CYME_CMD129C: similar to BRCA1-binding helicase-like protein BACH1 [K15362; EC 5.6.2.3]
CYME_CMT249C: similar to S-M checkpoint control protein Rad4p [K10728]
CYME_CMK137C: hypothetical protein [K10881]
CYME_CMC123C: probable replication protein A [K07466]
CYME_CMI291C: similar to replication protein A 30kDa [K10739]
CYME_CMT565C: DNA recombination protein DMC1 [K04482]
CYME_CMR053C: DNA repair protein RAD51 [K04482]
CYME_CMS368C: DNA repair protein RAD52 [K10873]
CYME_CMN199C: DNA polymerase delta, catalytic subunit [K02327; EC 2.7.7.7]
CYME_CMB052C: DNA polymerase delta, subunit B [K02328]
CYME_CMT350C: DNA polymerase delta, subunit D [K03505]
CYME_CMA093C: ATP-dependent DNA helicase RecQ [K10901; EC 5.6.2.4]
CYME_CMG056C: DNA topoisomerase III alpha [K03165; EC 5.6.2.1]
CYME_CMI043C: hypothetical protein [K08991; EC 3.1.22.-]
